Organism: Spirochaeta isovalerica. Proteins placed by automatic annotation (unreviewed entries).

Member: apolipoprotein N-acyltransferase (EC 2.3.1.269). Genes: lnt (HNR50_000297, A0A841R129), lnt (HNR50_002320, A0A841RBN3)
  N-terminal S-1,2-diacyl-sn-glyceryl-L-cysteinyl-[lipoprotein] + a glycerophospholipid = N-acyl-S-1,2-diacyl-sn-glyceryl-L-cysteinyl-[lipoprotein] + a 2-acyl-sn-glycero-3-phospholipid + H(+) [RHEA:48228]

Pathway: lipoprotein biosynthesis (N-acyl transfer) (protein modification) in Spirochaeta isovalerica.
